# Pentose and glucuronate interconversions - Macrococcus equipercicus
KEGG pathway mequ00040
Organism: Macrococcus equipercicus (Prokaryotes > Bacteria > Bacilli > Macrococcus)
The steps and any description are KEGG's general ones. This genome's genes are matched to them by orthology.
Only part of this genome's gene assignments is listed here.
Class: Metabolism > Carbohydrate metabolism

[Reactions]
* D-Glucose 1-phosphate => UDP-glucose. UTP + D-Glucose 1-phosphate <=> Diphosphate + UDP-glucose (R00289, EC 2.7.7.9). Catalysed by UTP--glucose-1-phosphate uridylyltransferase: galU (KFV11_03665).
* D-Ribulose 5-phosphate <=> D-Xylulose 5-phosphate (R01529, EC 5.1.3.1). Catalysed by ribulose-phosphate 3-epimerase: KFV11_04505.
